Pyruvate metabolism in Magnetofaba australis IT 1
Subsystem of EMBL GEMs Magnetofaba australis IT 1, a genome-scale metabolic model of Magnetofaba australis IT 1. It holds 5 reactions and 4 genes.
The model file names no subsystems; reactions are grouped by the subsystem or pathway that their identifiers have in BiGG, VMH, KEGG or MetaCyc, so a group may be only a fragment of its pathway.

1. Acetyl-CoA synthetase, EC 6.2.1.1
   Acetate + ATP + CoA → Acetyl-CoA + AMP + Diphosphate  (cytosol)
   Genes: WP_085444824.1

2. L LACD
   L-Lactate + 2 Ferricytochrome c → Pyruvate + 2 Ferrocytochrome c C42H53FeN8O6S2  (cytosol)
   Genes: WP_085446500.1

3. Pyruvate synthase
   CoA + 2 Flavodoxin semi oxidized + Pyruvate → Acetyl-CoA + CO2 + 2 Flavodoxin reduced + H+  (cytosol)
   Genes: WP_085440154.1

4. Alcohol dehydrogenase  reverse rxn  acetaldehyde   ethanol, EC 1.1.1.71
   Acetaldehyde + H+ + NADH → Ethanol + NAD+  (cytosol)
   Genes: WP_085444599.1

5. Alcohol dehydrogenase (ethanol), EC 1.1.1.71
   Ethanol + NAD+ ⇌ Acetaldehyde + H+ + NADH  (cytosol)
   Genes: WP_085444599.1